Protein homeostasis > proteolysis
Magnolia biondii, MapMan bin assignment (PLAZA 5.0)

Identifier: 19.4
Parent bin: Protein homeostasis
Child terms with annotated genes: Protein homeostasis > proteolysis > cysteine-type peptidase activities (42); Protein homeostasis > proteolysis > serine-type peptidase activities (154); Protein homeostasis > proteolysis > aspartic-type peptidase activities (50); Protein homeostasis > proteolysis > threonine-type peptidase activities (1); Protein homeostasis > proteolysis > metallopeptidase activities (51); Protein homeostasis > proteolysis > protease inhibitor activities (23)

Protein homeostasis > proteolysis > cysteine-type peptidase activities (42):
MBI19_g41044_MAGBIO, MBI15_g26747_MAGBIO, MBI18_g25675_MAGBIO, MBI01_g12680_MAGBIO, MBI16_g43108_MAGBIO, MBI18_g31614_MAGBIO, MBI07_g21396_MAGBIO, MBI04_g07214_MAGBIO, MBI18_g38881_MAGBIO, MBI01_g10305_MAGBIO, MBI19_g14009_MAGBIO, MBI16_g27078_MAGBIO, MBI19_g32701_MAGBIO, MBI14_g21000_MAGBIO, MBI04_g31203_MAGBIO, MBI07_g21405_MAGBIO, MBI05_g47467_MAGBIO, MBI04_g39573_MAGBIO, MBI11_g04752_MAGBIO, MBI18_g09663_MAGBIO, MBI10_g16719_MAGBIO, MBI01_g25638_MAGBIO, MBI15_g16941_MAGBIO, MBI13_g12060_MAGBIO, MBI14_g16423_MAGBIO,
MBI07_g06433_MAGBIO, MBI16_g30312_MAGBIO, MBI07_g21404_MAGBIO, MBI07_g21403_MAGBIO, MBI16_g22910_MAGBIO, MBI16_g27896_MAGBIO, MBI01_g32423_MAGBIO, MBI16_g13256_MAGBIO, MBI07_g21397_MAGBIO, MBI07_g21402_MAGBIO, MBI01_g16585_MAGBIO, MBI04_g06211_MAGBIO, MBI16_g28229_MAGBIO, MBI10_g18940_MAGBIO, MBI06_g25718_MAGBIO, MBI07_g21401_MAGBIO, MBI12_g24112_MAGBIO

Protein homeostasis > proteolysis > serine-type peptidase activities (154):
MBI11_g11871_MAGBIO, MBI15_g29425_MAGBIO, MBI15_g08397_MAGBIO, MBI18_g41137_MAGBIO, MBI10_g02383_MAGBIO, MBI01_g12679_MAGBIO, MBI03_g45112_MAGBIO, MBI18_g40566_MAGBIO, MBI03_g28848_MAGBIO, MBI19_g09831_MAGBIO, MBI03_g33023_MAGBIO, MBI17_g41792_MAGBIO, MBI01_g28042_MAGBIO, MBI14_g09783_MAGBIO, MBI16_g38288_MAGBIO, MBI03_g06719_MAGBIO, MBI07_g09564_MAGBIO, MBI17_g18125_MAGBIO, MBI05_g10859_MAGBIO, MBI17_g01765_MAGBIO, MBI12_g21981_MAGBIO, MBI15_g17184_MAGBIO, MBI02_g21484_MAGBIO, MBI16_g14303_MAGBIO, MBI01_g28043_MAGBIO,
MBI09_g13759_MAGBIO, MBI04_g35280_MAGBIO, MBI18_g42637_MAGBIO, MBI07_g08909_MAGBIO, MBI11_g31292_MAGBIO, MBI04_g13851_MAGBIO, MBI06_g19063_MAGBIO, MBI16_g37634_MAGBIO, MBI17_g13120_MAGBIO, MBI17_g46387_MAGBIO, MBI02_g24293_MAGBIO, MBI03_g11311_MAGBIO, MBI07_g40679_MAGBIO, MBI16_g20163_MAGBIO, MBI04_g08012_MAGBIO, MBI05_g22327_MAGBIO, MBI06_g43010_MAGBIO, MBI10_g02386_MAGBIO, MBI04_g20300_MAGBIO, MBI02_g23556_MAGBIO, MBI17_g18124_MAGBIO, MBI07_g30867_MAGBIO, MBI07_g02895_MAGBIO, MBI12_g29936_MAGBIO, MBI18_g21820_MAGBIO,
MBI02_g19360_MAGBIO, MBI18_g13209_MAGBIO, MBI03_g13816_MAGBIO, MBI12_g22443_MAGBIO, MBI13_g09215_MAGBIO, MBI02_g35620_MAGBIO, MBI14_g02872_MAGBIO, MBI12_g29938_MAGBIO, MBI02_g27118_MAGBIO, MBI11_g17720_MAGBIO, MBI12_g36690_MAGBIO, MBI17_g28162_MAGBIO, MBI11_g00136_MAGBIO, MBI12_g15163_MAGBIO, MBI16_g45186_MAGBIO, MBI17_g19651_MAGBIO, MBI12_g03928_MAGBIO, MBI01_g19097_MAGBIO, MBI14_g10640_MAGBIO, MBI09_g14150_MAGBIO, MBI15_g00873_MAGBIO, MBI10_g02385_MAGBIO, MBI16_g13218_MAGBIO, MBI02_g45020_MAGBIO, MBI19_g00637_MAGBIO,
MBI17_g17186_MAGBIO, MBI16_g18347_MAGBIO, MBI19_g21095_MAGBIO, MBI09_g05205_MAGBIO, MBI06_g08187_MAGBIO, MBI19_g03283_MAGBIO, MBI17_g18128_MAGBIO, MBI10_g16328_MAGBIO, MBI02_g19359_MAGBIO, MBI05_g37660_MAGBIO, MBI07_g07341_MAGBIO, MBI18_g14309_MAGBIO, MBI16_g37650_MAGBIO, MBI16_g37989_MAGBIO, MBI16_g37745_MAGBIO, MBI15_g44557_MAGBIO, MBI16_g15338_MAGBIO, MBI16_g05019_MAGBIO, MBI14_g05274_MAGBIO, MBI06_g43008_MAGBIO, MBI06_g20293_MAGBIO, MBI10_g26753_MAGBIO, MBI07_g41454_MAGBIO, MBI17_g13118_MAGBIO, MBI17_g18127_MAGBIO,
MBI18_g03863_MAGBIO, MBI16_g23418_MAGBIO, MBI04_g32238_MAGBIO, MBI18_g17316_MAGBIO, MBI02_g33229_MAGBIO, MBI13_g45495_MAGBIO, MBI16_g20170_MAGBIO, MBI07_g11067_MAGBIO, MBI07_g07342_MAGBIO, MBI02_g35619_MAGBIO, MBI17_g18126_MAGBIO, MBI16_g14966_MAGBIO, MBI18_g26908_MAGBIO, MBI18_g26907_MAGBIO, MBI14_g08691_MAGBIO, MBI06_g32504_MAGBIO, MBI16_g10851_MAGBIO, MBI03_g48045_MAGBIO, MBI06_g14252_MAGBIO, MBI05_g37763_MAGBIO, MBI14_g09101_MAGBIO, MBI11_g11870_MAGBIO, MBI16_g06774_MAGBIO, MBI01_g21438_MAGBIO, MBI17_g18130_MAGBIO,
MBI04_g42480_MAGBIO, MBI04_g39576_MAGBIO, MBI04_g03355_MAGBIO, MBI02_g46874_MAGBIO, MBI04_g00311_MAGBIO, MBI02_g43974_MAGBIO, MBI03_g34266_MAGBIO, MBI10_g16815_MAGBIO, MBI16_g32950_MAGBIO, MBI17_g10567_MAGBIO, MBI09_g14907_MAGBIO, MBI17_g18129_MAGBIO, MBI02_g21483_MAGBIO, MBI18_g21803_MAGBIO, MBI16_g06793_MAGBIO, MBI01_g28040_MAGBIO, MBI02_g19250_MAGBIO, MBI02_g35622_MAGBIO, MBI06_g43031_MAGBIO, MBI16_g16171_MAGBIO, MBI16_g09837_MAGBIO, MBI04_g03359_MAGBIO, MBI04_g27278_MAGBIO, MBI04_g32315_MAGBIO, MBI18_g42729_MAGBIO,
MBI03_g46804_MAGBIO, MBI01_g21721_MAGBIO, MBI19_g14619_MAGBIO, MBI18_g25519_MAGBIO

Protein homeostasis > proteolysis > aspartic-type peptidase activities (50):
- MBI01_g02747_MAGBIO
- MBI01_g21435_MAGBIO
- MBI02_g04227_MAGBIO
- MBI02_g19399_MAGBIO
- MBI02_g32614_MAGBIO
- MBI03_g13451_MAGBIO
- MBI03_g33033_MAGBIO
- MBI05_g18074_MAGBIO
- MBI05_g29686_MAGBIO
- MBI06_g04546_MAGBIO
- MBI06_g04547_MAGBIO
- MBI06_g04548_MAGBIO
- MBI06_g09195_MAGBIO
- MBI06_g44332_MAGBIO
- MBI06_g44797_MAGBIO
- MBI07_g00618_MAGBIO
- MBI07_g25503_MAGBIO
- MBI07_g26366_MAGBIO
- MBI07_g30166_MAGBIO
- MBI07_g44407_MAGBIO
- MBI09_g40550_MAGBIO
- MBI10_g02224_MAGBIO
- MBI10_g05865_MAGBIO
- MBI10_g35589_MAGBIO
- MBI12_g33240_MAGBIO
- MBI12_g43773_MAGBIO
- MBI13_g26302_MAGBIO
- MBI14_g10254_MAGBIO
- MBI14_g11783_MAGBIO
- MBI14_g11784_MAGBIO
- MBI14_g11785_MAGBIO
- MBI14_g11786_MAGBIO
- MBI15_g08406_MAGBIO
- MBI15_g36000_MAGBIO
- MBI15_g42925_MAGBIO
- MBI16_g25573_MAGBIO
- MBI17_g17146_MAGBIO
- MBI17_g29198_MAGBIO
- MBI17_g29200_MAGBIO
- MBI17_g29948_MAGBIO
- MBI17_g34186_MAGBIO
- MBI17_g35413_MAGBIO
- MBI17_g35414_MAGBIO
- MBI17_g35415_MAGBIO
- MBI19_g07115_MAGBIO
- MBI19_g10112_MAGBIO
- MBI19_g13634_MAGBIO
- MBI19_g13636_MAGBIO
- MBI19_g21651_MAGBIO
- MBI19_g37072_MAGBIO

Protein homeostasis > proteolysis > threonine-type peptidase activities (1):
- MBI05_g36576_MAGBIO

Protein homeostasis > proteolysis > metallopeptidase activities (51):
- MBI01_g04061_MAGBIO
- MBI01_g16586_MAGBIO
- MBI01_g20326_MAGBIO
- MBI01_g26922_MAGBIO
- MBI01_g34168_MAGBIO
- MBI02_g17337_MAGBIO
- MBI02_g23135_MAGBIO
- MBI03_g28950_MAGBIO
- MBI04_g06210_MAGBIO
- MBI04_g09490_MAGBIO
- MBI04_g09514_MAGBIO
- MBI04_g11447_MAGBIO
- MBI04_g26959_MAGBIO
- MBI04_g31158_MAGBIO
- MBI04_g35669_MAGBIO
- MBI05_g03462_MAGBIO
- MBI05_g21323_MAGBIO
- MBI05_g21324_MAGBIO
- MBI05_g21327_MAGBIO
- MBI05_g21329_MAGBIO
- MBI05_g24466_MAGBIO
- MBI05_g25546_MAGBIO
- MBI05_g28373_MAGBIO
- MBI05_g29539_MAGBIO
- MBI05_g33749_MAGBIO
- MBI06_g01073_MAGBIO
- MBI06_g05044_MAGBIO
- MBI08_g41521_MAGBIO
- MBI09_g36360_MAGBIO
- MBI11_g07459_MAGBIO
- MBI11_g16648_MAGBIO
- MBI12_g24113_MAGBIO
- MBI12_g37712_MAGBIO
- MBI12_g38817_MAGBIO
- MBI13_g01851_MAGBIO
- MBI14_g09675_MAGBIO
- MBI14_g12126_MAGBIO
- MBI15_g00961_MAGBIO
- MBI15_g19325_MAGBIO
- MBI16_g10449_MAGBIO
- MBI16_g13147_MAGBIO
- MBI16_g33083_MAGBIO
- MBI16_g36493_MAGBIO
- MBI17_g04592_MAGBIO
- MBI17_g09878_MAGBIO
- MBI17_g09879_MAGBIO
- MBI17_g32882_MAGBIO
- MBI17_g39801_MAGBIO
- MBI17_g39803_MAGBIO
- MBI17_g42619_MAGBIO
- MBI18_g02832_MAGBIO

Protein homeostasis > proteolysis > protease inhibitor activities (23):
- MBI01_g09958_MAGBIO
- MBI01_g09960_MAGBIO
- MBI02_g25143_MAGBIO
- MBI03_g13455_MAGBIO
- MBI03_g13456_MAGBIO
- MBI03_g13457_MAGBIO
- MBI04_g22607_MAGBIO
- MBI04_g22609_MAGBIO
- MBI06_g27485_MAGBIO
- MBI06_g27486_MAGBIO
- MBI07_g12177_MAGBIO
- MBI11_g07395_MAGBIO
- MBI11_g29578_MAGBIO
- MBI13_g00895_MAGBIO
- MBI16_g07273_MAGBIO
- MBI16_g19919_MAGBIO
- MBI16_g19920_MAGBIO
- MBI16_g19922_MAGBIO
- MBI16_g19923_MAGBIO
- MBI16_g19925_MAGBIO
- MBI16_g24702_MAGBIO
- MBI18_g32029_MAGBIO
- MBI19_g39142_MAGBIO
